Organism: Setaria viridis
Source: MapMan bin assignment (PLAZA 5.0)

Genes assigned to this bin (3):
- LOC117852872 (auxin response factor 16)
- LOC117853183 (auxin response factor 19)
- LOC117860449 (auxin response factor 21)

MapMan bin: Phytohormone action > auxin > perception and signal transduction > signal mediator (ARF7/ARF19)
Identifier: 11.2.2.4
Parent bin: Phytohormone action > auxin > perception and signal transduction
